# Protein biosynthesis > ribosome biogenesis > small ribosomal subunit (SSU)

Organism: Trochodendron aralioides
Source: MapMan bin assignment (PLAZA 5.0)

Protein biosynthesis > ribosome biogenesis > small ribosomal subunit (SSU) > SSU proteome (131):
TAR636G3696 TAR383G0854 TAR636G0990 TAR623G1147 TAR636G1553 TAR623G1205 TAR624G0553 TAR374G1278 TAR623G0801 TAR374G1550 TAR636G2690 TAR629G0452 TAR636G2082 TAR636G1944 TAR623G0924 TAR369G0660 TAR624G0335 TAR636G0248 TAR374G0101 TAR624G0574 TAR362G0392 TAR636G0031 TAR623G1223 TAR633G1634 TAR636G2079
TAR371G0616 TAR623G1111 TAR633G1201 TAR371G0328 TAR624G0358 TAR375G0644 TAR381G1080 TAR629G1065 TAR627G0219 TAR365G1236 TAR636G2187 TAR628G0060 TAR629G1252 TAR622G1362 TAR622G0467 TAR623G0214 TAR636G2357 TAR374G1111 TAR622G0881 TAR629G3336 TAR633G2322 TAR383G0821 TAR626G1838 TAR371G0778 TAR371G0627
TAR633G1070 TAR374G0046 TAR623G0032 TAR362G0598 TAR636G1517 TAR628G0658 TAR623G0978 TAR636G0754 TAR623G0114 TAR376G0465 TAR633G0231 TAR636G3202 TAR362G0131 TAR629G2003 TAR371G0256 TAR063G0005 TAR636G2316 TAR381G0273 TAR636G3623 TAR371G0237 TAR629G2819 TAR365G0425 TAR633G0133 TAR375G0423 TAR636G0605
TAR371G0016 TAR633G2457 TAR383G0351 TAR629G2707 TAR625G0231 TAR371G1176 TAR626G0714 TAR374G0444 TAR628G1357 TAR381G1270 TAR369G0394 TAR623G1407 TAR371G1036 TAR626G1635 TAR625G1318 TAR633G0690 TAR371G0018 TAR622G0543 TAR209G0004 TAR083G0002 TAR383G0564 TAR633G1973 TAR623G0899 TAR625G0549 TAR636G0824
TAR375G0798 TAR626G1055 TAR636G0635 TAR629G0370 TAR365G0757 TAR371G0962 TAR625G1131 TAR369G0095 TAR628G1329 TAR622G0771 TAR365G1022 TAR624G0139 TAR369G0192 TAR365G1088 TAR623G0533 TAR369G1096 TAR628G0158 TAR362G1163 TAR365G0908 TAR365G0391 TAR381G0523 TAR369G1065 TAR636G2540 TAR381G1485 TAR369G0328
TAR365G0793 TAR636G3482 TAR371G1065 TAR636G2267 TAR362G0646 TAR381G0237

Protein biosynthesis > ribosome biogenesis > small ribosomal subunit (SSU) > SSU processome (55):
- TAR362G0205
- TAR362G0476
- TAR369G0231
- TAR369G0309
- TAR369G0907
- TAR369G1020
- TAR371G0146
- TAR371G0967
- TAR374G0360
- TAR375G0563
- TAR375G0794
- TAR376G0365
- TAR376G0468
- TAR376G0760
- TAR381G0855
- TAR383G0651
- TAR623G0736
- TAR623G0992
- TAR623G1431
- TAR623G1540
- TAR623G1637
- TAR623G1647
- TAR624G0407
- TAR625G0290
- TAR626G0701
- TAR626G1404
- TAR626G1520
- TAR627G0037
- TAR627G0201
- TAR627G0296
- TAR627G0787
- TAR627G0973
- TAR627G1042
- TAR627G1074
- TAR627G1107
- TAR628G0025
- TAR628G0156
- TAR628G0363
- TAR629G0090
- TAR629G0318
- TAR629G0746
- TAR629G0778
- TAR629G1228
- TAR629G1609
- TAR629G2765
- TAR633G0331
- TAR633G0556
- TAR633G0665
- TAR633G0693
- TAR633G1122
- TAR633G1132
- TAR633G1412
- TAR636G0609
- TAR636G0629
- TAR636G2791

Identifier: 17.1.3
Parent bin: Protein biosynthesis > ribosome biogenesis
Child terms with annotated genes: Protein biosynthesis > ribosome biogenesis > small ribosomal subunit (SSU) > SSU proteome (131); Protein biosynthesis > ribosome biogenesis > small ribosomal subunit (SSU) > SSU processome (55)
